Organism: Candidatus Saccharibacteria bacterium RAAC3 TM7 1, genome GCA_000503915.1 (Other_Bacteria); 2 of 9 orthologous groups of one pathway present.

- FolC, Folylpolyglutamate synthase/Dihydrofolate synthase (COG0285; EC 6.3.2.12;EC 6.3.2.17): RAAC3_TM7C00001G0102 (AHB41974.1, 429 aa)
- FolA, Dihydrofolate reductase (COG0262; EC 1.5.1.3): RAAC3_TM7C00001G0728 (AHB42570.1, 163 aa)
Not found in this genome: FolE (COG0302), FolE2 (COG1469), NIF3 (COG0327), PhoA (COG1785), FolB (COG1539), FolK (COG0801), FolP (COG0294)

Pathway or system: Folate biosynthesis.
